A KEGG organism pathway
Organism: Mycolicibacterium tokaiense (Prokaryotes > Bacteria > Actinomycetota > Mycolicibacterium)
Projected from a reference pathway through KEGG orthologs, so not all of it need apply to this organism.

Reaction sequence 1
1) Choline => Betaine aldehyde. Choline + Oxygen <=> Betaine aldehyde + Hydrogen peroxide (R01022, EC 1.1.3.17). Catalysed by choline oxidase: MTOK_49630.
2) Betaine aldehyde => Betaine. Betaine aldehyde + NAD+ + H2O <=> Betaine + NADH + 2 H+ (R02565, EC 1.2.1.8). Catalysed by betaine-aldehyde dehydrogenase: MTOK_34100, betB (MTOK_49650). Alternatively: Betaine aldehyde + NADP+ + H2O <=> Betaine + NADPH + 2 H+ (R02566, EC 1.2.1.8). Catalysed by betaine-aldehyde dehydrogenase: MTOK_34100, betB. Alternatively: Betaine aldehyde + Oxygen + H2O <=> Betaine + Hydrogen peroxide (R08211, EC 1.1.3.17). Catalysed by choline oxidase: MTOK_49630.

Reaction sequence 2
1) L-Methionine => S-Adenosyl-L-methionine. Orthophosphate + Diphosphate + S-Adenosyl-L-methionine <=> ATP + L-Methionine + H2O (R00177, EC 2.5.1.6). Catalysed by S-adenosylmethionine synthetase: metK (MTOK_43800).
2) S-Adenosyl-L-methionine => S-Adenosyl-L-homocysteine. S-Adenosyl-L-methionine + DNA cytosine <=> S-Adenosyl-L-homocysteine + 5-Methylcytosine in DNA (R04858, EC 2.1.1.37). Catalysed by DNA (cytosine-5)-methyltransferase 1: dcm (MTOK_24820).
3) S-Adenosyl-L-homocysteine => L-Homocysteine. S-Adenosyl-L-homocysteine + H2O <=> Adenosine + L-Homocysteine (R00192, EC 3.13.2.1). Catalysed by adenosylhomocysteinase: ahcY (MTOK_35280).
4) L-Serine + L-Homocysteine => L-Cystathionine. L-Serine + L-Homocysteine <=> L-Cystathionine + H2O (R01290, EC 4.2.1.22). Catalysed by cystathionine beta-synthase: MTOK_05440.

Reaction sequence 3 (genes listed for only part of it)
1) Tetrahydrofolate <=> 5,10-Methylenetetrahydrofolate. 5,10-Methylenetetrahydrofolate + Glycine + H2O <=> Tetrahydrofolate + L-Serine (R00945, EC 2.1.2.1). Catalysed by glycine hydroxymethyltransferase: glyA (MTOK_05280).
2) 5,10-Methylenetetrahydrofolate <=> 5,10-Methenyltetrahydrofolate. 5,10-Methylenetetrahydrofolate + NADP+ <=> 5,10-Methenyltetrahydrofolate + NADPH (R01220, EC 1.5.1.5). Catalysed by methylenetetrahydrofolate dehydrogenase (NADP+) / methenyltetrahydrofolate cyclohydrolase: folD (MTOK_33880).
3) 5,10-Methenyltetrahydrofolate <=> 10-Formyltetrahydrofolate. 5,10-Methenyltetrahydrofolate + H2O <=> 10-Formyltetrahydrofolate + H+ (R01655, EC 3.5.4.9). Catalysed by methylenetetrahydrofolate dehydrogenase (NADP+) / methenyltetrahydrofolate cyclohydrolase: folD.
4) 10-Formyltetrahydrofolate <=> Tetrahydrofolate. Reaction R00943. No gene is listed for this step.

Further reactions
L-Cystathionine => L-Cysteine. L-Cystathionine + H2O <=> L-Cysteine + Ammonia + 2-Oxobutanoate (R01001, EC 4.4.1.1). Catalysed by cystathionine gamma-lyase: MTOK_39620.
Tetrahydrofolate + N,N-Dimethylglycine => 5,10-Methylenetetrahydrofolate + Sarcosine. N,N-Dimethylglycine + Tetrahydrofolate + Oxygen <=> Sarcosine + 5,10-Methylenetetrahydrofolate + Hydrogen peroxide (R01564, EC 1.5.3.10). Catalysed by dimethylglycine oxidase: MTOK_13900.
5-Methyltetrahydrofolate <=> Tetrahydrofolate. 5-Methyltetrahydrofolate + L-Homocysteine <=> Tetrahydrofolate + L-Methionine (R00946, EC 2.1.1.13). Catalysed by 5-methyltetrahydrofolate--homocysteine methyltransferase: MTOK_53940.
Tetrahydrofolate <=> 5,10-Methylenetetrahydrofolate. [Protein]-S8-aminomethyldihydrolipoyllysine + Tetrahydrofolate <=> Dihydrolipoylprotein + 5,10-Methylenetetrahydrofolate + Ammonia (R04125, EC 2.1.2.10). Catalysed by glycine cleavage system T protein (aminomethyltransferase): gcvT (MTOK_55270).
5,10-Methylenetetrahydrofolate <=> Dihydrofolate. dUMP + 5,10-Methylenetetrahydrofolate <=> Dihydrofolate + dTMP (R02101, EC 2.1.1.45). Catalysed by thymidylate synthase: thyA (MTOK_41320).
Dihydrofolate <=> Tetrahydrofolate. Tetrahydrofolate + NAD+ <=> Dihydrofolate + NADH + H+ (R00936, EC 1.5.1.3). Catalysed by dihydrofolate reductase: folA (MTOK_41330).
Dihydrofolate <=> Tetrahydrofolate. Tetrahydrofolate + NADP+ <=> Dihydrofolate + NADPH + H+ (R00939, EC 1.5.1.3). Catalysed by dihydrofolate reductase: folA.
5,10-Methylenetetrahydrofolate <=> Tetrahydrofolate. 5,10-Methylenetetrahydrofolate + dUMP + NADPH + H+ <=> Tetrahydrofolate + dTMP + NADP+ (R06613, EC 2.1.1.148). Catalysed by thymidylate synthase (FAD): thyX (MTOK_41410).
5,10-Methylenetetrahydrofolate => 5-Methyltetrahydrofolate. 5-Methyltetrahydrofolate + NAD+ <=> 5,10-Methylenetetrahydrofolate + NADH + H+ (R07168, EC 1.5.1.54). Catalysed by methylenetetrahydrofolate reductase (NADH): MTOK_54860.
5,10-Methenyltetrahydrofolate => Folinic acid. Folinic acid <=> 5,10-Methenyltetrahydrofolate + H2O (R02300, EC 2.1.2.10). Catalysed by glycine cleavage system T protein (aminomethyltransferase): gcvT.
Folinic acid => 5,10-Methenyltetrahydrofolate. ATP + Folinic acid + H+ <=> ADP + Orthophosphate + 5,10-Methenyltetrahydrofolate (R02301, EC 6.3.3.2). Catalysed by 5-formyltetrahydrofolate cyclo-ligase: MTOK_28250.
5,10-Methenyltetrahydrofolate => Tetrahydrofolate. 5'-Phosphoribosylglycinamide + 5,10-Methenyltetrahydrofolate + H2O <=> 5'-Phosphoribosyl-N-formylglycinamide + Tetrahydrofolate (R04326, EC 2.1.2.2). Catalysed by phosphoribosylglycinamide formyltransferase 1: purN (MTOK_27960).
10-Formyltetrahydrofolate => Tetrahydrofolate. 10-Formyltetrahydrofolate + H2O <=> Formate + Tetrahydrofolate (R00944, EC 3.5.1.10). Catalysed by formyltetrahydrofolate deformylase: purU (MTOK_38150).
10-Formyltetrahydrofolate <=> Tetrahydrofolate. 10-Formyltetrahydrofolate + 5'-Phosphoribosylglycinamide <=> Tetrahydrofolate + 5'-Phosphoribosyl-N-formylglycinamide (R04325, EC 2.1.2.2). Catalysed by phosphoribosylglycinamide formyltransferase 1: purN.
10-Formyltetrahydrofolate <=> Tetrahydrofolate. 10-Formyltetrahydrofolate + 1-(5'-Phosphoribosyl)-5-amino-4-imidazolecarboxamide <=> Tetrahydrofolate + 1-(5'-Phosphoribosyl)-5-formamido-4-imidazolecarboxamide (R04560, EC 2.1.2.3). Catalysed by phosphoribosylaminoimidazolecarboxamide formyltransferase / IMP cyclohydrolase: purH (MTOK_27970).
Folate => Tetrahydrofolate. Tetrahydrofolate + 2 NAD+ <=> Folate + 2 NADH + 2 H+ (R00937, EC 1.5.1.3). Catalysed by dihydrofolate reductase: folA.
Folate => Tetrahydrofolate. Tetrahydrofolate + 2 NADP+ <=> Folate + 2 NADPH + 2 H+ (R00940, EC 1.5.1.3). Catalysed by dihydrofolate reductase: folA.
Folate <=> Dihydrofolate. Dihydrofolate + NAD+ <=> Folate + NADH + H+ (R02235, EC 1.5.1.3). Catalysed by dihydrofolate reductase: folA.
Folate <=> Dihydrofolate. Dihydrofolate + NADP+ <=> Folate + NADPH + H+ (R02236, EC 1.5.1.3). Catalysed by dihydrofolate reductase: folA.

Other genes on the map
gcvP (MTOK_48950): putative glycine dehydrogenase (decarboxylating) [K00281; EC 1.4.4.2]
lpdA (MTOK_29230): dihydrolipoyl dehydrogenase [K00382; EC 1.8.1.4]
gcvH (MTOK_49000): glycine cleavage system H protein [K02437]
MTOK_34470: aminomethyltransferase [K28979; EC 4.1.2.32]

This pathway is One carbon pool by folate - Mycolicibacterium tokaiense.
KEGG pathway mty00670
Class: Metabolism > Metabolism of cofactors and vitamins

Modules complete in this genome
Tetrahydrofolate biosynthesis, GTP => THF (M00126)
Methionine degradation (M00035)
Cysteine biosynthesis, homocysteine + serine => cysteine (M00338)
Betaine biosynthesis, choline => betaine (M00555)
Glycine cleavage system (M00621)
